D-ribose 5-phosphate biosynthesis in Methanobacterium paludis

Class: Carbohydrate biosynthesis. Proteins placed by automatic annotation (unreviewed entries).

Member: 5,6,7,8-tetrahydromethanopterin hydro-lyase (EC 4.2.1.147); 3-hexulose-6-phosphate synthase (EC 4.1.2.43). Genes: fae-hps (MSWAN_0017, F6D7C3)
  5,6,7,8-tetrahydromethanopterin + formaldehyde = 5,10-methylenetetrahydromethanopterin + H2O [RHEA:24678]
  D-ribulose 5-phosphate + formaldehyde = D-arabino-hex-3-ulose 6-phosphate [RHEA:25201]
